(R)-pantothenate biosynthesis in Acetobacter orientalis

Class: Cofactor biosynthesis. Proteins placed by automatic annotation (unreviewed entries).

Sub-pathway: (R)-pantoate from 3-methyl-2-oxobutanoate
Step 1 of 2: 3-methyl-2-oxobutanoate hydroxymethyltransferase (EC 2.1.2.11). Genes: panB (Abor_014_192, A0A252C6Y3)
  (6R)-5,10-methylene-5,6,7,8-tetrahydrofolate + 3-methyl-2-oxobutanoate + H2O = 2-dehydropantoate + (6S)-5,6,7,8-tetrahydrofolate [RHEA:11824]
Step 2 of 2: 2-dehydropantoate 2-reductase (EC 1.1.1.169). Genes: Abor_006_062 (A0A2Z5ZF98)
  (R)-pantoate + NADP(+) = 2-dehydropantoate + NADPH + H(+) [RHEA:16233]

Sub-pathway: (R)-pantothenate from (R)-pantoate and beta-alanine
Step 1 of 1: pantoate--beta-alanine ligase (AMP-forming) (EC 6.3.2.1). Genes: panC (Abor_014_013, A0A2Z5ZLD7)
  (R)-pantoate + beta-alanine + ATP = (R)-pantothenate + AMP + diphosphate + H(+) [RHEA:10912]
